Organism: Cenchrus purpureus
Source: MapMan bin assignment (PLAZA 5.0)

Genes assigned to this bin (3):
- GWHGAORA007095
- GWHGAORA048691
- GWHGAORA048764

MapMan bin: Photosynthesis > photophosphorylation > chlororespiration > NADH dehydrogenase-like (NDH) complex > subcomplex B > component PnsB3/NDF4
Identifier: 1.1.8.1.3.3
Parent bin: Photosynthesis > photophosphorylation > chlororespiration > NADH dehydrogenase-like (NDH) complex > subcomplex B
